One subsystem of AGORA2 Fusobacterium nucleatum subsp polymorphum ATCC 10953, a genome-scale metabolic model of Fusobacterium nucleatum subsp polymorphum ATCC 10953, version 2.01: 10 reactions and 20 genes.

1. S Propane 1 2 diol dehydratase, EC 4.2.1.28
   (S)-propane-1,2-diol → H2O + Propanal  (cytosol)
   Genes: FNP_RS11265 or (AT688_RS02660 or FNP_RS11075) or (FNP_RS11080 or AT688_RS02665)
   MetaNetX MNXR7633

2. 2-Hydroxybutyrate:NAD+ Oxidoreductase, EC 1.1.1.27
   2-Hydroxybutyrate + NAD+ ⇌ 2-Oxobutanoate + H+ + NADH  (cytosol)
   Genes: FNP_RS06725 or AT688_RS05050
   Rhea 36374; KEGG R01000; MetaNetX MNXR94796

3. 2-Oxobutanoate formate lyase, EC 2.3.1.54
   2-Oxobutanoate + CoA → Formate + Propanoyl-CoA  (cytosol)
   Genes: FNP_RS08270
   MetaNetX MNXR3938

4. Phosphate acetyltransferase, EC 2.3.1.8
   phosphate + Propanoyl-CoA → CoA + Propanoyl phosphate  (cytosol)
   Genes: FNP_RS06740 or pta
   MetaNetX MNXR4501

5. Propionate kinase, EC 2.7.2.1
   ADP + Propanoyl phosphate ⇌ ATP + Propionate  (cytosol)
   Genes: FNP_RS06735 or AT688_RS05040
   MetaNetX MNXR4375

6. S 2 Methyl 3 oxopropanoyl CoA pyruvate carboxyltransferase
   (S)-methylmalonyl-CoA(5-) + Pyruvate ⇌ Oxaloacetate + Propanoyl-CoA  (cytosol)
   Genes: AT688_RS09490 or FNP_RS00525
   MetaNetX MNXR84576

7. Malonyl CoA pyruvate carboxytransferase
   Malonyl-CoA + Pyruvate ⇌ Acetyl-CoA + Oxaloacetate  (cytosol)
   Genes: FNP_RS00525 or AT688_RS09490
   MetaNetX MNXR14578

8. Acetoacetyl Coenzyme A:Acetate Coa-Transferase, EC 6.2.1.16
   Acetoacetate + ATP + CoA → Acetoacetyl-CoA + AMP + Diphosphate  (cytosol)
   Genes: unknown gene and (AT688_RS05290 or AT688_RS06720 or FNP_RS02405)
   Rhea 16120; KEGG R01357; MetaNetX MNXR95136

9. ATP:branched-chain-fatty-acid 1-phosphotransferase
   ATP + H+ + Isobutyrate, 2-Methylpropanoate ⇌ 2-Methylpropanoyl phosphate + ADP  (cytosol)
   Genes: AT688_RS07380

10. 3-Oxopropanoate:NADP+ oxidoreductase (decarboxylating, CoA-acetylating)
   CoA + 3-oxopropanoate + NADP+ ⇌ H+ + Malonyl-CoA + NADPH  (cytosol)
   Genes: WP_032836198.1 or FNP_RS03080
   MetaNetX MNXR8994

Subsystem: Propanoate metabolism